Regulon: SapurV1A.0795s0080 targets
Species: Salix purpurea
Database: PlantRegMap
Method: promoter motif matches that lie in conserved elements or pass the FunTFBS conservation filter

Targets with a functional binding site (FunTFBS) (105):
SapurV1A.0004s0640, SapurV1A.0004s1220, SapurV1A.0006s0530, SapurV1A.0006s0840, SapurV1A.0007s1080, SapurV1A.0011s0580, SapurV1A.0017s0830, SapurV1A.0017s0900, SapurV1A.0017s0910, SapurV1A.0024s0740, SapurV1A.0035s0780, SapurV1A.0038s0640, SapurV1A.0044s0250, SapurV1A.0046s0260, SapurV1A.0048s0690, SapurV1A.0053s0670, SapurV1A.0055s0380, SapurV1A.0056s0320, SapurV1A.0059s0540, SapurV1A.0066s0290, SapurV1A.0069s0270, SapurV1A.0074s0370, SapurV1A.0075s0040, SapurV1A.0076s0280, SapurV1A.0077s0180,
SapurV1A.0078s0420, SapurV1A.0086s0630, SapurV1A.0093s0230, SapurV1A.0110s0140, SapurV1A.0114s0240, SapurV1A.0124s0350, SapurV1A.0130s0430, SapurV1A.0131s0370, SapurV1A.0139s0170, SapurV1A.0145s0130, SapurV1A.0166s0530, SapurV1A.0169s0090, SapurV1A.0180s0120, SapurV1A.0184s0430, SapurV1A.0188s0170, SapurV1A.0192s0220, SapurV1A.0205s0200, SapurV1A.0215s0240, SapurV1A.0224s0160, SapurV1A.0234s0160, SapurV1A.0238s0080, SapurV1A.0246s0090, SapurV1A.0263s0360, SapurV1A.0266s0560, SapurV1A.0320s0030,
SapurV1A.0332s0270, SapurV1A.0333s0140, SapurV1A.0347s0250, SapurV1A.0358s0080, SapurV1A.0364s0120, SapurV1A.0379s0350, SapurV1A.0399s0120, SapurV1A.0405s0180, SapurV1A.0439s0220, SapurV1A.0482s0080, SapurV1A.0499s0090, SapurV1A.0532s0140, SapurV1A.0548s0160, SapurV1A.0564s0060, SapurV1A.0577s0150, SapurV1A.0579s0210, SapurV1A.0598s0030, SapurV1A.0602s0070, SapurV1A.0602s0160, SapurV1A.0636s0040, SapurV1A.0662s0170, SapurV1A.0686s0130, SapurV1A.0686s0140, SapurV1A.0696s0060, SapurV1A.0709s0060,
SapurV1A.0729s0020, SapurV1A.0729s0180, SapurV1A.0736s0010, SapurV1A.0789s0110, SapurV1A.0795s0080, SapurV1A.0806s0270, SapurV1A.0846s0210, SapurV1A.0853s0080, SapurV1A.0920s0070, SapurV1A.0949s0130, SapurV1A.0969s0040, SapurV1A.0973s0110, SapurV1A.1016s0030, SapurV1A.1016s0040, SapurV1A.1044s0130, SapurV1A.1092s0020, SapurV1A.1163s0010, SapurV1A.1319s0010, SapurV1A.1460s0050, SapurV1A.1486s0120, SapurV1A.1553s0020, SapurV1A.1571s0090, SapurV1A.1656s0040, SapurV1A.1693s0020, SapurV1A.1710s0060,
SapurV1A.1769s0040, SapurV1A.1808s0010, SapurV1A.2374s0030, SapurV1A.2823s0010, SapurV1A.2843s0020

Targets with a motif in a conserved element (148):
SapurV1A.0191s0250, SapurV1A.0362s0220, SapurV1A.0199s0040, SapurV1A.0015s0980, SapurV1A.1112s0060, SapurV1A.0083s0510, SapurV1A.0190s0180, SapurV1A.0482s0070, SapurV1A.0278s0320, SapurV1A.0333s0240, SapurV1A.0004s1300, SapurV1A.3637s0010, SapurV1A.0003s0870, SapurV1A.0612s0170, SapurV1A.0011s0080, SapurV1A.0546s0080, SapurV1A.0351s0060, SapurV1A.0070s0810, SapurV1A.0105s0020, SapurV1A.0855s0070, SapurV1A.0322s0260, SapurV1A.0139s0380, SapurV1A.0004s0900, SapurV1A.2418s0010, SapurV1A.0042s0250,
SapurV1A.0203s0190, SapurV1A.0036s0680, SapurV1A.0730s0170, SapurV1A.0174s0290, SapurV1A.0034s0570, SapurV1A.0829s0130, SapurV1A.0005s0940, SapurV1A.0013s0400, SapurV1A.0142s0290, SapurV1A.0280s0080, SapurV1A.2648s0020, SapurV1A.0260s0170, SapurV1A.0012s0620, SapurV1A.0117s0280, SapurV1A.0117s0410, SapurV1A.0662s0040, SapurV1A.1426s0030, SapurV1A.0103s0310, SapurV1A.0059s0670, SapurV1A.0340s0130, SapurV1A.0791s0120, SapurV1A.0239s0120, SapurV1A.3072s0020, SapurV1A.1151s0010, SapurV1A.0004s1010,
SapurV1A.0232s0020, SapurV1A.0169s0110, SapurV1A.0216s0020, SapurV1A.0925s0050, SapurV1A.0192s0030, SapurV1A.0477s0160, SapurV1A.0456s0080, SapurV1A.2245s0020, SapurV1A.1284s0010, SapurV1A.0177s0010, SapurV1A.0264s0270, SapurV1A.2281s0010, SapurV1A.1283s0030, SapurV1A.0068s0630, SapurV1A.0141s0120, SapurV1A.0038s0910, SapurV1A.0004s0040, SapurV1A.0037s0530, SapurV1A.0251s0180, SapurV1A.0710s0160, SapurV1A.1157s0060, SapurV1A.0183s0070, SapurV1A.0214s0020, SapurV1A.0234s0030, SapurV1A.0476s0230,
SapurV1A.0237s0130, SapurV1A.0182s0180, SapurV1A.0088s0610, SapurV1A.1265s0070, SapurV1A.0340s0120, SapurV1A.1082s0040, SapurV1A.3781s0010, SapurV1A.0787s0150, SapurV1A.0242s0090, SapurV1A.0344s0280, SapurV1A.0601s0030, SapurV1A.0554s0080, SapurV1A.1686s0010, SapurV1A.1078s0060, SapurV1A.0709s0010, SapurV1A.0051s0300, SapurV1A.0790s0060, SapurV1A.0079s0340, SapurV1A.0239s0380, SapurV1A.1255s0090, SapurV1A.0056s0280, SapurV1A.0580s0050, SapurV1A.1284s0080, SapurV1A.0014s0020, SapurV1A.0630s0020,
SapurV1A.0952s0110, SapurV1A.2735s0030, SapurV1A.0137s0120, SapurV1A.0183s0180, SapurV1A.0001s2330, SapurV1A.0037s0700, SapurV1A.0060s0550, SapurV1A.0030s0270, SapurV1A.2225s0030, SapurV1A.2649s0020, SapurV1A.3550s0010, SapurV1A.0127s0020, SapurV1A.0128s0430, SapurV1A.3122s0010, SapurV1A.0184s0410, SapurV1A.0298s0230, SapurV1A.1600s0020, SapurV1A.0486s0190, SapurV1A.0043s0710, SapurV1A.0071s0610, SapurV1A.0016s0230, SapurV1A.0102s0360, SapurV1A.0122s0450, SapurV1A.0590s0060, SapurV1A.0112s0200,
SapurV1A.0123s0100, SapurV1A.1640s0010, SapurV1A.0043s0930, SapurV1A.0876s0070, SapurV1A.0262s0330, SapurV1A.2900s0010, SapurV1A.1480s0030, SapurV1A.0115s0230, SapurV1A.0729s0190, SapurV1A.3675s0030, SapurV1A.0041s0530, SapurV1A.0189s0140, SapurV1A.0257s0010, SapurV1A.0365s0110, SapurV1A.0258s0160, SapurV1A.0027s0810, SapurV1A.0005s0620, SapurV1A.0149s0480, SapurV1A.0047s0330, SapurV1A.0729s0200, SapurV1A.0001s2370, SapurV1A.1543s0040, SapurV1A.0721s0010
